# Lysosome - Cherax quadricarinatus (Australian red claw crayfish)
KEGG pathway cqd04142
Organism: Cherax quadricarinatus (Australian red claw crayfish) (Eukaryotes > Animals > other Arthropods > Crustaceans)
Genes are placed on KEGG's reference pathway by orthology. The organism may not use every step.
Class: Cellular Processes > Transport and catabolism

[Genes]
- Chc (128702142): clathrin heavy chain 1 [K04646]
- AP-2alpha (128685692): AP-2 complex subunit alpha-like isoform X1 [K11824]
- AP-2mu (128690215): AP-2 complex subunit mu isoform X1 [K11826]
- AP-2sigma (128689363): AP-2 complex subunit sigma [K11827]
- g (128686168): AP-3 complex subunit delta-1 isoform X1 [K12396]
- rb (128696357): AP-3 complex subunit beta-2 isoform X1 [K12397]
- cm (128704058): AP-3 complex subunit mu-1 isoform X1 [K12398]
- or (138854211): AP-3 complex subunit sigma-2 isoform X1 [K12399]
- Blos1 (128694613): biogenesis of lysosome-related organelles complex 1 subunit 1 isoform X1 [K20185]
- Blos2 (128697524): biogenesis of lysosome-related organelles complex 1 subunit 2 isoform X1 [K16750]
- Muted (128685040): biogenesis of lysosome-related organelles complex 1 subunit 5 isoform X1 [K20187]
- 128705002: biogenesis of lysosome-related organelles complex 1 subunit 6 [K20188]
- 128699454: SNARE-associated protein Snapin [K20002]
- Dysb (138853361): dysbindin protein homolog [K20189]
- Snap29 (128702464): synaptosomal-associated protein 29 isoform X1 [K08509]
- 128687168: formylglycine-generating enzyme isoform X1 [K13444; EC 1.8.3.7]
- Lerp (128697211): cation-independent mannose-6-phosphate receptor isoform X1 [K06564]
- 128689465: cation-dependent mannose-6-phosphate receptor [K10089]
- AP-1gamma (128693253): AP-1 complex subunit gamma-1 isoform X1 [K12391]
- AP-1-2beta (128696047): AP-1 complex subunit beta-1 isoform X1 [K12392]
- AP-1mu (128688882): AP-1 complex subunit mu-1 [K12393]
- AP-1sigma (138852850): AP-1 complex subunit sigma-2 isoform X1 [K12394]
- 128692975: AP-4 complex subunit epsilon-1 [K12400]
- 138852224: AP-4 complex subunit epsilon-1-like [K12400]
- 128690059: AP-4 complex subunit beta-1-like isoform X1 [K12401]
- 128685117: AP-4 complex subunit mu-1 isoform X1 [K12402]
- 128697808: AP-4 complex subunit sigma-1 [K12403]
- Gga (128695946): ADP-ribosylation factor-binding protein GGA1 isoform X1 [K12404]
- 128689114: vacuolar protein sorting-associated protein 29 [K18467]
- 128689115: vacuolar protein sorting-associated protein 29 [K18467]
- 128704247: vacuolar protein sorting-associated protein 35-like isoform X1 [K18468]
- Vps26 (128700535): vacuolar protein sorting-associated protein 26B-like [K18466]
- Plekhm1 (128693971): pleckstrin homology domain-containing family M member 1 [K23282]
- 128704998: V-type proton ATPase catalytic subunit A [K02145; EC 7.1.2.2]
- Vha55 (128700443): V-type proton ATPase subunit B [K02147]
- Vha44 (128693012): V-type proton ATPase subunit C [K02148]
- 128701114: V-type proton ATPase subunit D-like [K02149]
- 128705933: V-type proton ATPase subunit D isoform X1 [K02149]
- 128695742: V-type proton ATPase subunit E-like isoform X1 [K02150]
- 128698522: V-type proton ATPase subunit E [K02150]
- 138853129: V-type proton ATPase subunit E-like [K02150]
- Vha14-1 (128702157): V-type proton ATPase subunit F [K02151]
- Vha13 (128698944): V-type proton ATPase subunit G [K02152]
- VhaSFD (128703014): V-type proton ATPase subunit H isoform X1 [K02144]
- 128693724: V-type proton ATPase 116 kDa subunit a 1 [K02154]
- 128701343: V-type proton ATPase 116 kDa subunit a 1 isoform X1 [K02154]
- 128702036: V-type proton ATPase 21 kDa proteolipid subunit c'' [K03661]
- 128686934: V-type proton ATPase 16 kDa proteolipid subunit c [K02155]
- 128692097: V-type proton ATPase 16 kDa proteolipid subunit c [K02155]
- VhaAC39-1 (128691917): V-type proton ATPase subunit d 1 [K02146]
- 128684905: V-type proton ATPase subunit e 2 [K02153]
- 128695918: V-type proton ATPase subunit e [K02153]
- 128698595: V-type proton ATPase subunit S1 [K03662]
- Rbcn-3A (128687117): dmX-like protein 2 isoform X1 [K24155]
- rogdi (128695058): protein rogdi isoform X1 [K24628]
- Rbcn-3B (128687103): WD repeat-containing protein 7 isoform X1 [K24738]
- 128686162: lysosome-associated membrane glycoprotein 1 isoform X1 [K28774]
- 128696836: CD63 antigen [K06497]
- 128701325: CD63 antigen [K06497]
- 138851929: CD151 antigen-like [K06497]
- Vamp7 (128702710): vesicle-associated membrane protein 7 [K08515]
- Arl8 (128699994): ADP-ribosylation factor-like protein 8B-A [K07955]
- Vps11 (128687092): vacuolar protein sorting-associated protein 11 homolog isoform X1 [K20179]
- Vps16A (128689933): LOW QUALITY PROTEIN: vacuolar protein sorting-associated protein 16 homolog [K20180]
- dor (128692306): vacuolar protein sorting-associated protein 18 homolog [K20181]
- car (128691734): vacuolar protein sorting-associated protein 33A isoform X1 [K20182]
- 128700744: vam6/Vps39-like protein isoform X1 [K20183]
- lt (138853431): vacuolar protein sorting-associated protein 41 homolog [K20184]
- 128688577: kxDL motif-containing protein CG10681 [K20818]
- BORCS5 (128686471): BLOC-1-related complex subunit 5 [K20819]
- 128696423: BLOC-1-related complex subunit 8 homolog [K20822]
- 138851592: LOW QUALITY PROTEIN: BLOC-1-related complex subunit 8 homolog [K20822]
- mTor (128684886): serine/threonine-protein kinase mTOR isoform X1 [K07203; EC 2.7.11.1]
- raptor (128695195): regulatory-associated protein of mTOR isoform X1 [K07204]
- Lst8 (128686761): target of rapamycin complex subunit lst8 [K08266]
- 128686640: telomere length regulation protein TEL2 homolog isoform X1 [K11137]
- 128703276: TELO2-interacting protein 1 homolog [K20403]
- 138851063: TELO2-interacting protein 1 homolog isoform X1 [K20403]
- RagA-B (128686215): ras-related GTP-binding protein A isoform X1 [K16185]
- RagC-D (128698086): ras-related GTP-binding protein C [K16186]
- Lamtor1 (128703783): ragulator complex protein LAMTOR1 isoform X1 [K20397]
- Lamtor3 (128694755): ragulator complex protein LAMTOR3 [K04370]
- 128685849: MTOR-associated protein MEAK7 isoform X1 [K27947]
- 128692924: neutral amino acid transporter 9 isoform X1 [K14995]
- anchor (128705031): lysosomal cholesterol signaling protein isoform X1 [K28455]
- fab1 (128693956): 1-phosphatidylinositol 3-phosphate 5-kinase isoform X1 [K00921; EC 2.7.1.150]
- Hgsnat (128686859): heparan-alpha-glucosaminide N-acetyltransferase isoform X1 [K10532; EC 2.3.1.78]
- 128697234: heparan-alpha-glucosaminide N-acetyltransferase isoform X1 [K10532; EC 2.3.1.78]
- 128704008: mucolipin-3 isoform X4 [K04994]
- 128702889: tetraspanning orphan receptor isoform X1 [K12387]
- Mvl (128691369): natural resistance-associated macrophage protein 2 isoform X1 [K21398]
- 128697053: major facilitator superfamily domain-containing protein 8 isoform X3 [K12307]
- 128697054: major facilitator superfamily domain-containing protein 8 isoform X1 [K12307]
- 128706491: major facilitator superfamily domain-containing protein 8 isoform X1 [K12307]
- 138850991: major facilitator superfamily domain-containing protein 8-like [K12307]
- 128688710: H(+)/Cl(-) exchange transporter 7 [K05016]
- 128700762: two pore channel protein 1 isoform X1 [K16896]
- 128684174: patched domain-containing protein 3-like isoform X1 [K12385]
- 128687358: NPC intracellular cholesterol transporter 1-like [K12385]
- Npc1a (128692702): NPC intracellular cholesterol transporter 1 isoform X1 [K12385]
- 128701366: NPC intracellular cholesterol transporter 1 isoform X1 [K12385]
- 128701846: patched domain-containing protein 3-like [K12385]
- 128705840: patched domain-containing protein 3-like [K12385]
- 128706475: patched domain-containing protein 3-like [K12385]
- 128687179: uncharacterized protein [K13443]
- 128688947: NPC intracellular cholesterol transporter 2 homolog a-like [K13443]
- 128695460: NPC intracellular cholesterol transporter 2 [K13443]
- 128695461: uncharacterized protein [K13443]
- 128697525: NPC intracellular cholesterol transporter 2 [K13443]
- 128701517: intermembrane lipid transfer protein VPS13A-like [K19525]
- Osbp (128700071): oxysterol-binding protein 1 isoform X1 [K20456]
- 128703856: oxysterol-binding protein-related protein 1 [K20174]
- 128701709: oxysterol-binding protein-related protein 3 isoform X1 [K20463]
- 128684717: equilibrative nucleoside transporter 1-like isoform X1 [K15014]
- 128700181: equilibrative nucleoside transporter 3 isoform X1 [K15014]
- Ent2 (128700696): equilibrative nucleoside transporter 4 isoform X1 [K15014]
- 128703750: equilibrative nucleoside transporter 2 [K15014]
- 128687104: proton-coupled amino acid transporter-like protein pathetic isoform X1 [K14209]
- 128701715: proton-coupled amino acid transporter-like protein CG1139 isoform X1 [K14209]
- 128687588: solute carrier family 15 member 4 [K14638]
- 128700712: cystinosin isoform X1 [K12386]
- 128704568: cystinosin homolog isoform X1 [K12386]
- 128686797: putative inorganic phosphate cotransporter isoform X1 [K12301]
- 128691013: sialin-like [K12301]
- 128691015: sialin [K12301]
- 128693557: sialin isoform X1 [K12301]
- 128694732: sialin-like isoform X2 [K12301]
- 128696583: sialin-like [K12301]
- 128697433: sialin [K12301]
- 128700199: sialin-like [K12301]
- 128700458: sialin [K12301]
- 128700659: sialin-like [K12301]
- 128701481: sialin [K12301]
- 128702924: sialin-like isoform X1 [K12301]
- 128704401: sialin-like [K12301]
- 138854395: sialin-like isoform X1 [K12301]
- CtsB (128700704): cathepsin B [K01363; EC 3.4.22.1]
- 128696690: dipeptidyl peptidase 1 isoform X2 [K01275; EC 3.4.14.1]
- 128701843: dipeptidyl peptidase 1-like [K01275; EC 3.4.14.1]
- 128701844: dipeptidyl peptidase 1 [K01275; EC 3.4.14.1]
- 128701845: dipeptidyl peptidase 1 [K01275; EC 3.4.14.1]
- 128705658: dipeptidyl peptidase 1-like [K01275; EC 3.4.14.1]
- cathD (128695474): lysosomal aspartic protease [K01379; EC 3.4.23.5]
- 128695777: lysosomal aspartic protease [K01379; EC 3.4.23.5]
- 128686051: procathepsin L [K01365; EC 3.4.22.15]
- 128686052: procathepsin L-like [K01365; EC 3.4.22.15]
- 128686053: cathepsin L-like peptidase [K01365; EC 3.4.22.15]
- 128688078: digestive cysteine proteinase 3 [K01365; EC 3.4.22.15]
- 128689518: digestive cysteine proteinase 1 [K01365; EC 3.4.22.15]
- 128692548: digestive cysteine proteinase 1 [K01365; EC 3.4.22.15]
- 128693223: digestive cysteine proteinase 3 [K01365; EC 3.4.22.15]
- 128703721: digestive cysteine proteinase 3-like [K01365; EC 3.4.22.15]
- 128705191: digestive cysteine proteinase 1-like [K01365; EC 3.4.22.15]
- 128705421: digestive cysteine proteinase 1-like [K01365; EC 3.4.22.15]
- 138851743: digestive cysteine proteinase 1-like [K01365; EC 3.4.22.15]
- 138852477: cathepsin L-like peptidase [K01365; EC 3.4.22.15]
- 128706393: legumain [K01369; EC 3.4.22.34]
- 128706427: legumain [K01369; EC 3.4.22.34]
- 128706440: legumain [K01369; EC 3.4.22.34]
- Ect3 (128698645): beta-galactosidase [K12309; EC 3.2.1.23]
- 128702082: uncharacterized protein [K12316; EC 3.2.1.20]
- 128703280: lysosomal alpha-glucosidase [K12316; EC 3.2.1.20]
- 128688483: putative glucosylceramidase 4 [K01201; EC 3.2.1.45]
- 128688533: lysosomal acid glucosylceramidase-like [K01201; EC 3.2.1.45]
- 128688620: lysosomal acid glucosylceramidase [K01201; EC 3.2.1.45]
- 128688622: lysosomal acid glucosylceramidase [K01201; EC 3.2.1.45]
- 128688625: lysosomal acid glucosylceramidase [K01201; EC 3.2.1.45]
- 128693235: lysosomal acid glucosylceramidase [K01201; EC 3.2.1.45]
- 128701937: lysosomal acid glucosylceramidase isoform X3 [K01201; EC 3.2.1.45]
- 128703213: lysosomal acid glucosylceramidase-like [K01201; EC 3.2.1.45]
- 128687169: alpha-L-iduronidase isoform X1 [K01217; EC 3.2.1.76]
- 128697416: alpha-N-acetylgalactosaminidase [K01204; EC 3.2.1.49]
- 128697418: alpha-N-acetylgalactosaminidase [K01204; EC 3.2.1.49]
- 128699474: beta-glucuronidase isoform X1 [K01195; EC 3.2.1.31]
- 138852040: beta-glucuronidase-like [K01195; EC 3.2.1.31]
- 128694882: alpha-L-fucosidase [K01206; EC 3.2.1.51]
- 128694885: alpha-L-fucosidase-like isoform X1 [K01206; EC 3.2.1.51]
- 128704267: alpha-L-fucosidase [K01206; EC 3.2.1.51]
- 128685792: beta-hexosaminidase subunit beta [K12373; EC 3.2.1.52]
- 128699400: chitooligosaccharidolytic beta-N-acetylglucosaminidase [K12373; EC 3.2.1.52]
- 128699402: chitooligosaccharidolytic beta-N-acetylglucosaminidase [K12373; EC 3.2.1.52]
- 128706397: chitooligosaccharidolytic beta-N-acetylglucosaminidase [K12373; EC 3.2.1.52]
- 128700225: LOW QUALITY PROTEIN: beta-mannosidase [K01192; EC 3.2.1.25]
- 128700226: beta-mannosidase [K01192; EC 3.2.1.25]
- 128706542: hyaluronidase [K01197; EC 3.2.1.35]
- 128693016: arylsulfatase A [K01134; EC 3.1.6.8]
- 128693017: arylsulfatase A isoform X1 [K01134; EC 3.1.6.8]
- 128693018: arylsulfatase A [K01134; EC 3.1.6.8]
- 128686844: arylsulfatase B [K01135; EC 3.1.6.12]
- 128687305: arylsulfatase B [K01135; EC 3.1.6.12]
- 128695261: arylsulfatase B [K01135; EC 3.1.6.12]
- 128695423: arylsulfatase B isoform X1 [K01135; EC 3.1.6.12]
- 128699079: arylsulfatase B-like [K01135; EC 3.1.6.12]
- 128700417: arylsulfatase B [K01135; EC 3.1.6.12]
- 128700419: arylsulfatase B [K01135; EC 3.1.6.12]
- 128690116: N-acetylgalactosamine-6-sulfatase-like [K01132; EC 3.1.6.4]
- 128688057: N-acetylglucosamine-6-sulfatase [K01137; EC 3.1.6.14]
- 128684903: LOW QUALITY PROTEIN: iduronate 2-sulfatase-like [K01136; EC 3.1.6.13]
- 138854861: iduronate 2-sulfatase-like [K01136; EC 3.1.6.13]
- Sgsh (128686801): N-sulphoglucosamine sulphohydrolase [K01565; EC 3.10.1.1]
- 128686631: lipase member K isoform X1 [K01052; EC 3.1.1.13]
- 128688862: gastric triacylglycerol lipase [K01052; EC 3.1.1.13]
- 128691794: lipase 3 [K01052; EC 3.1.1.13]
- 128699082: lipase 3-like [K01052; EC 3.1.1.13]
- 138850972: lysosomal phospholipase A and acyltransferase-like [K06129; EC 3.1.1.5]
- DNaseII (128699878): deoxyribonuclease-2-alpha [K01158; EC 3.1.22.1]
- Acph-1 (128686397): prostatic acid phosphatase isoform X1 [K14410; EC 3.1.3.2]
- 128693679: sphingomyelin phosphodiesterase isoform X1 [K12350; EC 3.1.4.12]
- 128699597: sphingomyelin phosphodiesterase-like [K12350; EC 3.1.4.12]
- 128703332: sphingomyelin phosphodiesterase isoform X1 [K12350; EC 3.1.4.12]
- 128706538: acid ceramidase isoform X1 [K12348; EC 3.5.1.23]
- 128706655: acid ceramidase-like [K12348; EC 3.5.1.23]
- Sap-r (128694278): prosaposin [K12382]
- 128697910: ganglioside GM2 activator isoform X1 [K12383]
- Ppt1 (128685807): palmitoyl-protein thioesterase 1 isoform X1 [K01074; EC 3.1.2.22]
- Ppt2 (128686218): lysosomal thioesterase PPT2-A [K01074; EC 3.1.2.22]
- 128703279: di-N-acetylchitobiase [K12310; EC 3.2.1.-]
